Urea degradation in Cupriavidus metallidurans CH34

Class: Nitrogen metabolism. Proteins placed by automatic annotation (unreviewed entries).

Sub-pathway: CO(2) and NH(3) from urea (urease route)
Step 1 of 1: urease (EC 3.5.1.5). Genes: ureC (Rmet_0961, Q1LPS9)
  urea + 2 H2O + H(+) = hydrogencarbonate + 2 NH4(+) [RHEA:20557]
